MapMan bin: DNA damage response > homologous recombination repair (HR) > DNA resection MRE11-RAD50-NBS1 (MRN) complex > component MRE11
Species: Tarenaya hassleriana
Database: MapMan bin assignment (PLAZA 5.0)
Identifier: 14.3.3.1
Parent bin: DNA damage response > homologous recombination repair (HR) > DNA resection MRE11-RAD50-NBS1 (MRN) complex

Genes assigned to this bin (1):
- THA.LOC104813315
